Oxidative phosphorylation - Xylella fastidiosa M12
KEGG pathway xfm00190
Organism: Xylella fastidiosa M12 (Prokaryotes > Bacteria > other Gammaproteobacteria > Xylella)
Derived from the reference map by orthology, which does not show that the pathway is active here.
Class: Metabolism > Energy metabolism

Reactions
* Succinate + Quinone => Fumarate + Hydroquinone. Quinone + Succinate <=> Hydroquinone + Fumarate (R02164, EC 1.3.5.1). Catalysed by succinate dehydrogenase flavoprotein subunit: Xfasm12_0380; succinate dehydrogenase iron-sulfur subunit: Xfasm12_0381; succinate dehydrogenase cytochrome b subunit: Xfasm12_0378; succinate dehydrogenase membrane anchor subunit: Xfasm12_0379.
* Ubiquinone + NADH + H+ => Ubiquinol + NAD+. Ubiquinone + NADH + H+ + 4 H+ <=> Ubiquinol + NAD+ + 4 H+ (R11945, EC 7.1.1.2). Catalysed by NADH-quinone oxidoreductase subunit A: Xfasm12_0269; NADH-quinone oxidoreductase subunit B: Xfasm12_0270; NADH-quinone oxidoreductase subunit C: Xfasm12_0271; NADH-quinone oxidoreductase subunit D: Xfasm12_0272; NADH-quinone oxidoreductase subunit E: Xfasm12_0273; NADH-quinone oxidoreductase subunit F: Xfasm12_0274; NADH-quinone oxidoreductase subunit G: Xfasm12_0275; NADH-quinone oxidoreductase subunit H: Xfasm12_0276; NADH-quinone oxidoreductase subunit I: Xfasm12_0277; NADH-quinone oxidoreductase subunit J: Xfasm12_0278; NADH-quinone oxidoreductase subunit K: Xfasm12_0279; NADH-quinone oxidoreductase subunit L: Xfasm12_0280; NADH-quinone oxidoreductase subunit M: Xfasm12_0281; NADH-quinone oxidoreductase subunit N: Xfasm12_0282.

Other genes on the map
* Xfasm12_1945: Ubiquinol--cytochrome-c reductase [K00411; EC 7.1.1.8]
* Xfasm12_1944: ubiquinol cytochrome C oxidoreductase, cytochrome B subunit [K00412]
* Xfasm12_2161: Polyphosphate kinase [K00937; EC 2.7.4.1]
* Xfasm12_1372: Inorganic diphosphatase [K01507; EC 3.6.1.1]
* Xfasm12_0489: ATP synthase, B chain [K02109]
* Xfasm12_0487: Sodium-transporting two-sector ATPase [K02111; EC 7.1.2.2, 7.2.2.1]
* Xfasm12_0485: Sodium-transporting two-sector ATPase [K02112; EC 7.1.2.2, 7.2.2.1]
* Xfasm12_0713: cytochrome c oxidase assembly factor [K02257; EC 2.5.1.141]
* Xfasm12_0712: cytochrome oxidase assembly protein [K02259; EC 1.17.99.9]
* Xfasm12_0741: cytochrome O ubiquinol oxidase subunit II [K02297; EC 7.1.1.3]
* Xfasm12_0740: Cytochrome-c oxidase [K02298; EC 7.1.1.3]
* Xfasm12_0739: cytochrome o ubiquinol oxidase subunit III [K02299]

Modules complete in this genome
* NADH:quinone oxidoreductase, prokaryotes (M00144)
* Succinate dehydrogenase, prokaryotes (M00149)
* Cytochrome bc1 complex respiratory unit (M00151)
* F-type ATPase, prokaryotes and chloroplasts (M00157)
